Alternate Carbon Metabolism in Methylocaldum szegediense O 12
Subsystem of EMBL GEMs Methylocaldum szegediense O 12, a genome-scale metabolic model of Methylocaldum szegediense O 12. It holds 62 reactions and 52 genes.
The model file names no subsystems; reactions are grouped by the subsystem or pathway that their identifiers have in BiGG, VMH, KEGG or MetaCyc, so a group may be only a fragment of its pathway.

- H+ + Nicotinamide adenine dinucleotide - reduced + 2-Dehydro-D-gluconate -> D-Gluconate + Nicotinamide adenine dinucleotide in the cytosol. 2-dehydro-D-gluconate reductase (NADH), encoded by WP_026610205.1.
- 5-Dehydro-D-gluconate + H+ + Nicotinamide adenine dinucleotide phosphate - reduced <-> D-Gluconate + Nicotinamide adenine dinucleotide phosphate in the cytosol. 5-dehydro-D-gluconate reductase (EC 1.1.1.69), encoded by WP_051331509.1.
- ATP + D-Gluconate -> 6-Phospho-D-gluconate + ADP + H+ in the cytosol. Gluconokinase (EC 2.7.1.12), encoded by WP_036269106.1.
- H+ + Nicotinamide adenine dinucleotide phosphate - reduced + 2-Dehydro-D-gluconate -> D-Gluconate + Nicotinamide adenine dinucleotide phosphate in the cytosol. 2-dehydro-D-gluconate reductase (NADPH) (EC 1.1.1.215), encoded by WP_026610205.1.
- H2O + 2-Hydroxyhepta-2-4-dienedioate -> 2,4-Dihydroxyhept-2-enedioate in the cytosol. 2hh24dd hydratase, no gene assigned.
- 2,4-Dihydroxyhept-2-enedioate -> Pyruvate + Succinic semialdehyde in the cytosol. 2,4-dihydroxyhept-2-ene-1,7-dioic acid aldolase (EC 4.1.2.52), no gene assigned.
- Methylisocitrate <-> Pyruvate + Succinate in the cytosol. Methylisocitrate lyase (EC 4.1.3.30), encoded by WP_026610201.1.
- D-Ribulose 5-phosphate <-> D-Arabinose 5-phosphate in the cytosol. Arabinose-5-phosphate isomerase (EC 5.3.1.13), encoded by WP_051331466.1.
- N-acetylmuramate 6-phosphate + H2O -> N-Acetyl-D-glucosamine 6-phosphate + D-Lactate in the cytosol. N-acetylmuramate 6-phosphate hydrolase (EC 4.2.1.126), no gene assigned.
- Butanal + H2O + Nicotinamide adenine dinucleotide -> Butyrate (n-C4:0) + 2 H+ + Nicotinamide adenine dinucleotide - reduced in the cytosol. Aldehyde dehydrogenase (butanal, NAD), encoded by WP_036269309.1.
- D Arabinose <-> D-Ribulose in the cytosol. L-fucose isomerase (EC 5.3.1.3), encoded by WP_026609217.1.
- H2O + Cyclic diguanosine monophosphate -> H+ + 5-Phosphoguanylyl(3->5)guanosine in the cytosol. 3,5-cyclic-nucleotide phosphodiesterase, encoded by WP_026609573.1 or WP_026610188.1 or WP_026611162.1 or WP_036269204.1 or WP_051331407.1 or WP_051331742.1 or WP_051331745.1 or WP_051331843.1.
- ATP + Deoxyribose -> 2-Deoxy-D-ribose 5-phosphate + ADP + H+ in the cytosol. Deoxyribokinase (EC 2.7.1.15), encoded by WP_051331875.1 or WP_051331914.1.
- 2-Deoxy-D-ribose 5-phosphate -> Acetaldehyde + Glyceraldehyde 3-phosphate in the cytosol. Deoxyribose-phosphate aldolase (EC 4.1.2.4), no gene assigned.
- Acetaldehyde + H2O + Nicotinamide adenine dinucleotide -> Acetate + 2 H+ + Nicotinamide adenine dinucleotide - reduced in the cytosol. Aldehyde dehydrogenase (acetaldehyde, NAD) (EC 1.2.1.5), encoded by WP_036269141.1 or WP_036269309.1.
- 2-Deoxy-D-ribose 1-phosphate <-> 2-Deoxy-D-ribose 5-phosphate in the cytosol. Phosphopentomutase 2 (deoxyribose) (EC 5.4.2.7), no gene assigned.
- ATP + Glycerol -> ADP + Glycerol 3-phosphate + H+ in the cytosol. Glycerol kinase (EC 2.7.1.30), encoded by WP_026610635.1.
- Glycerol 3-phosphate + Nicotinamide adenine dinucleotide phosphate <-> Dihydroxyacetone phosphate + H+ + Nicotinamide adenine dinucleotide phosphate - reduced in the cytosol. Glycerol-3-phosphate dehydrogenase (NADP) (EC 1.1.1.94), encoded by WP_026609661.1.
- H+ + Hydroxypyruvate + Nicotinamide adenine dinucleotide - reduced -> (R)-Glycerate + Nicotinamide adenine dinucleotide in the cytosol. Hydroxypyruvate reductase (NADH) (EC 1.1.1.81), encoded by WP_026610205.1.
- 2-Hydroxy-3-oxopropanoate + H+ + Nicotinamide adenine dinucleotide - reduced <-> (R)-Glycerate + Nicotinamide adenine dinucleotide in the cytosol. Tartronate semialdehyde reductase (EC 1.1.1.60), encoded by WP_026611837.1.
- H+ + Hydroxypyruvate + Nicotinamide adenine dinucleotide phosphate - reduced -> (R)-Glycerate + Nicotinamide adenine dinucleotide phosphate in the cytosol. Hydroxypyruvate reductase (NADPH) (EC 1.1.1.81), encoded by WP_026610205.1.
- Myo-Inositol + Nicotinamide adenine dinucleotide phosphate <-> H+ + Nicotinamide adenine dinucleotide phosphate - reduced + 2-Inosose in the cytosol. Ketoinositol reductase, encoded by WP_026611578.1 or WP_036267919.1.
- H2O + L-Lactaldehyde + Nicotinamide adenine dinucleotide -> 2 H+ + L-Lactate + Nicotinamide adenine dinucleotide - reduced in the cytosol. Lactaldehyde dehydrogenase (EC 1.2.1.22), encoded by WP_036269309.1.
- H+ + L-Lactaldehyde + Nicotinamide adenine dinucleotide - reduced <-> (S)-Propane-1,2-diol + Nicotinamide adenine dinucleotide in the cytosol. Lacaldehyde reductase (S-propane-1,2-diol forming) (EC 1.1.1.77), encoded by WP_026609818.1.
- ATP + Coenzyme A + Phenylacetic acid -> AMP + Phenylacetyl-CoA + Diphosphate in the cytosol. Phenylacetate-CoA ligase (EC 6.2.1.30), encoded by WP_036268641.1 or WP_036269261.1.
- 2-Phosphoglycolate + H2O -> Glycolate + Phosphate in the cytosol. Phosphoglycolate phosphatase (EC 3.1.3.18), encoded by WP_026608747.1 or WP_026608992.1 or WP_051331880.1.
- Glycolate + Ubiquinone-8 -> Glyoxylate + Ubiquinol-8 in the cytosol. Glycolate oxidase, encoded by (WP_026610517.1 and WP_026610518.1) or (WP_026610517.1 and WP_026610518.1 and WP_026610519.1).
- Glycolate + Menaquinone 8 -> Glyoxylate + Menaquinol 8 in the cytosol. Glycolate oxidase, encoded by (WP_026610517.1 and WP_026610518.1) or (WP_026610517.1 and WP_026610518.1 and WP_026610519.1).
- 2-Demethylmenaquinone 8 + Glycolate -> 2-Demethylmenaquinol 8 + Glyoxylate in the cytosol. Glycolate oxidase, encoded by (WP_026610517.1 and WP_026610518.1) or (WP_026610517.1 and WP_026610518.1 and WP_026610519.1).
- D-Glucose 1-phosphate <-> D-Glucose 6-phosphate in the cytosol. Phosphoglucomutase (EC 5.4.2.5), encoded by WP_051331880.1.
- D-Mannose 1-phosphate <-> D-Mannose 6-phosphate in the cytosol. Phosphomannomutase (EC 5.4.2.8), encoded by WP_084162071.1.
- D-Mannose 6-phosphate <-> D-Fructose 6-phosphate in the cytosol. Mannose-6-phosphate isomerase (EC 5.3.1.8), encoded by WP_051331929.1.
- H2O + D-Mannose 6-phosphate -> D-Mannose + Phosphate in the cytosol. Mannose 6-phosphate phosphatase, encoded by WP_036268024.1.
- ATP + D-Mannose -> ADP + H+ + D-Mannose 6-phosphate in the cytosol. Hexokinase (D-mannose:ATP) (EC 2.7.1.7), no gene assigned.
- 2-Oxobutanoate + Coenzyme A + Ferredoxin (oxidized form 4:2) <-> CO2 + H+ + Propanoyl-CoA + Ferredoxin (reduced form 4:2) in the cytosol. Pyruvate synthase, no gene assigned.
- 4-Methyl-2-oxopentanoate + Coenzyme A + Ferredoxin (oxidized form 4:2) <-> CO2 + H+ + Isovaleryl-CoA + Ferredoxin (reduced form 4:2) in the cytosol. 4-methyl-2-oxopentaoate dehydrogenase (ferredoxin), no gene assigned.
- (S)-3-Methyl-2-oxopentanoate + Coenzyme A + Ferredoxin (oxidized form 4:2) <-> CO2 + H+ + 2-Methylbutanoyl-CoA + Ferredoxin (reduced form 4:2) in the cytosol. 3-methyl-2-oxopentanoate dehydrogenase (ferredoxin), no gene assigned.
- H2O + Oxaloacetate + Propanoyl-CoA -> 2-Methylcitrate + Coenzyme A + H+ in the cytosol. 2-methylcitrate synthase (EC 2.3.3.5), no gene assigned.
- 2-Methylcitrate -> Cis-2-Methylaconitate + H2O in the cytosol. 2-methylcitrate dehydratase (EC 4.2.1.79), no gene assigned.
- Cis-2-Methylaconitate + H2O <-> Methylisocitrate in the cytosol. 2-methylisocitrate dehydratase (EC 4.2.1.99), encoded by WP_026610676.1 or WP_026612080.1.
- Phosphate + Propanoyl-CoA -> Coenzyme A + Propanoyl phosphate in the cytosol. Phosphate acetyltransferase (EC 2.3.1.8), no gene assigned.
- ADP + Propanoyl phosphate <-> ATP + Propionate (n-C3:0) in the cytosol. Propionate kinase (EC 2.7.2.15), encoded by WP_026611000.1.
- ATP + Coenzyme A + Propionate (n-C3:0) -> ADP + Phosphate + Propanoyl-CoA in the cytosol. Acetate-CoA ligase (ADP-forming) (EC 6.2.1.13), encoded by WP_026610212.1.
- Alpha-D-Ribose 1-phosphate <-> Alpha-D-Ribose 5-phosphate in the cytosol. Phosphopentomutase (EC 5.4.2, 5.4.2.2, 5.4.2.7), encoded by WP_026610929.1.
- ATP + D-Ribose -> ADP + H+ + Alpha-D-Ribose 5-phosphate in the cytosol. Ribokinase (EC 2.7.1.15), encoded by WP_026612094.1 or WP_051331875.1 or WP_051331914.1.
- H2O + Sucrose -> D-Fructose + D-Glucose in the cytosol. Sucrose hydrolyzing enzyme (EC 3.2.1.48), no gene assigned.
- ATP + D-Fructose -> ADP + D-Fructose 6-phosphate + H+ in the cytosol. Hexokinase (D-fructose:ATP) (EC 2.7.1.4), encoded by WP_026610461.1.
- 2-Oxoglutarate + O2 + Taurine -> Aminoacetaldehyde + CO2 + H+ + Sulfite + Succinate in the cytosol. Taurine dioxygenase (EC 1.14.11.17), encoded by WP_036269087.1.
- UDPglucose <-> UDPgalactose in the cytosol. UDPglucose 4-epimerase (EC 5.1.3.2), encoded by WP_026609434.1 or WP_026609543.1 or WP_026609764.1 or WP_026611052.1 or WP_036267931.1 or WP_084161689.1.
- Maltose + Maltotriose -> D-Glucose + Maltotetraose in the cytosol. Amylomaltase (maltotriose) (EC 2.4.1.25), encoded by WP_084162432.1.
- Maltose + Maltotetraose -> D-Glucose + Maltopentaose in the cytosol. Amylomaltase (maltotetraose) (EC 2.4.1.25), encoded by WP_084162432.1.
- Maltose + Maltopentaose -> D-Glucose + Maltohexaose in the cytosol. Amylomaltase (maltopentaose) (EC 2.4.1.25), encoded by WP_084162432.1.
- Maltose + Maltohexaose -> D-Glucose + Maltoheptaose in the cytosol. Amylomaltase (maltohexaose) (EC 2.4.1.25), encoded by WP_084162432.1.
- Maltoheptaose -> Maltopentaosyltrehalose in the cytosol. Maltooligosyltrehalose synthase (maltoheptaose), encoded by WP_036267859.1.
- H2O + Maltopentaosyltrehalose -> Maltopentaose + Trehalose in the cytosol. Maltooligosyltrehalose trehalohydrolase (maltopentaosyltrehalose), encoded by WP_084161988.1.
- Maltopentaose -> Maltotriosyltrehalose in the cytosol. Maltooligosyltrehalose synthase (maltopentaose), encoded by WP_036267859.1.
- H2O + Maltotriosyltrehalose -> Maltotriose + Trehalose in the cytosol. Maltooligosyltrehalose trehalohydrolase (maltotriosyltrehalose), encoded by WP_084161988.1.
- Trehalose <-> Maltose in the cytosol. Maltose trehalose isomerase (EC 5.4.99.16), no gene assigned.
- Maltohexaose -> Maltotetraosyltrehalose in the cytosol. Maltooligosyltrehalose synthase (maltohexaose), encoded by WP_036267859.1.
- H2O + Maltotetraosyltrehalose -> Maltotetraose + Trehalose in the cytosol. Maltooligosyltrehalose trehalohydrolase (maltotetraosyltrehalose), encoded by WP_084161988.1.
- Maltotetraose -> Maltosyltrehalose in the cytosol. Maltooligosyltrehalose synthase (maltotetraose), encoded by WP_036267859.1.
- H2O + Maltosyltrehalose -> Maltose + Trehalose in the cytosol. Maltooligosyltrehalose trehalohydrolase (maltosyltrehalose), encoded by WP_084161988.1.